# Glyoxylate and dicarboxylate metabolism - Sphingomonas paucimobilis
KEGG pathway spau00630
Organism: Sphingomonas paucimobilis (Prokaryotes > Bacteria > Alphaproteobacteria > Sphingomonas)
Projected from a reference pathway through KEGG orthologs, so not all of it need apply to this organism.
Class: Metabolism > Carbohydrate metabolism

Glyoxylate cycle (module M00012, complete in this genome):
Step 1: Acetyl-CoA + Oxaloacetate <=> Citrate. Citrate + CoA <=> Acetyl-CoA + H2O + Oxaloacetate (R00351, EC 2.3.3.1). Catalysed by citrate synthase: DRN02_005690.
Step 2: Citrate <=> cis-Aconitate. Citrate <=> cis-Aconitate + H2O (R01325, EC 4.2.1.3). Catalysed by aconitate hydratase A / 2-methylisocitrate dehydratase: acnA (DRN02_008460).
Step 3: cis-Aconitate <=> Isocitrate. Isocitrate <=> cis-Aconitate + H2O (R01900, EC 4.2.1.3). Catalysed by aconitate hydratase A / 2-methylisocitrate dehydratase: acnA.
Step 4: Isocitrate => Glyoxylate. Isocitrate <=> Succinate + Glyoxylate (R00479, EC 4.1.3.1). Catalysed by isocitrate/methylisocitrate lyase: aceA (DRN02_018010).
Step 5: Acetyl-CoA + Glyoxylate <=> (S)-Malate. (S)-Malate + CoA <=> Acetyl-CoA + H2O + Glyoxylate (R00472, EC 2.3.3.9). Catalysed by malate synthase: DRN02_003025.
Step 6: (S)-Malate <=> Oxaloacetate. (S)-Malate + NAD+ <=> Oxaloacetate + NADH + H+ (R00342, EC 1.1.1.37). Catalysed by malate dehydrogenase: mdh (DRN02_016240).

Propanoyl-CoA metabolism, propanoyl-CoA => succinyl-CoA (module M00741, complete in this genome):
Step 1: Propanoyl-CoA => (S)-Methylmalonyl-CoA. ATP + Propanoyl-CoA + HCO3- <=> ADP + Orthophosphate + (S)-Methylmalonyl-CoA (R01859, EC 6.4.1.3). Catalysed by propionyl-CoA carboxylase alpha subunit: DRN02_016150; propionyl-CoA carboxylase beta subunit: DRN02_016120.
Step 2: (S)-Methylmalonyl-CoA => (R)-Methylmalonyl-CoA. (R)-Methylmalonyl-CoA <=> (S)-Methylmalonyl-CoA (R02765, EC 5.1.99.1). Catalysed by methylmalonyl-CoA/ethylmalonyl-CoA epimerase: mce (DRN02_016130).
Step 3: (R)-Methylmalonyl-CoA <=> Succinyl-CoA (R00833, EC 5.4.99.2). Catalysed by methylmalonyl-CoA mutase: DRN02_016140.

Further reactions:
Acetyl-CoA => Acetoacetyl-CoA. 2 Acetyl-CoA <=> CoA + Acetoacetyl-CoA (R00238, EC 2.3.1.9). Catalysed by acetyl-CoA C-acetyltransferase: DRN02_010045, DRN02_017425.
Acetoacetyl-CoA => (R)-3-Hydroxybutanoyl-CoA. (R)-3-Hydroxybutanoyl-CoA + NADP+ <=> Acetoacetyl-CoA + NADPH + H+ (R01977, EC 1.1.1.36). Catalysed by acetoacetyl-CoA reductase: phbB (DRN02_011860).
(2S)-Ethylmalonyl-CoA <=> (2R)-Ethylmalonyl-CoA (R09979, EC 5.1.99.1). Catalysed by methylmalonyl-CoA/ethylmalonyl-CoA epimerase: mce.
2-Phosphoglycolate => Glycolate. 2-Phosphoglycolate + H2O <=> Glycolate + Orthophosphate (R01334, EC 3.1.3.18). Catalysed by phosphoglycolate phosphatase: DRN02_002980, DRN02_008825.
Hydrogen peroxide => Oxygen. 2 Hydrogen peroxide <=> Oxygen + 2 H2O (R00009, EC 1.11.1.6). Catalysed by catalase: DRN02_016435, DRN02_018460.
Glycine => L-Serine. 5,10-Methylenetetrahydrofolate + Glycine + H2O <=> Tetrahydrofolate + L-Serine (R00945, EC 2.1.2.1). Catalysed by glycine hydroxymethyltransferase: DRN02_000790, DRN02_004570, DRN02_011455.
Hydroxypyruvate => D-Glycerate. D-Glycerate + NAD+ <=> Hydroxypyruvate + NADH + H+ (R01388, EC 1.1.1.26). Catalysed by glyoxylate reductase: DRN02_017415.
D-Glycerate => 3-Phospho-D-glycerate. ATP + D-Glycerate <=> ADP + 3-Phospho-D-glycerate (R01514, EC 2.7.1.31). Catalysed by D-glycerate 3-kinase: DRN02_018130.
Glycine => Ammonia. Glycine + Tetrahydrofolate + NAD+ <=> 5,10-Methylenetetrahydrofolate + Ammonia + CO2 + NADH + H+ (R01221, EC 1.4.1.27). Catalysed by glycine cleavage system P protein (glycine dehydrogenase) subunit 1: DRN02_008570; glycine cleavage system P protein (glycine dehydrogenase) subunit 2: DRN02_008565; dihydrolipoyl dehydrogenase: lpdA (DRN02_008205), lpdA (DRN02_016265); glycine cleavage system T protein (aminomethyltransferase): gcvT (DRN02_008585); glycine cleavage system H protein: gcvH (DRN02_008580).
Glycolate <=> Glyoxylate. Glycolate + NAD+ <=> Glyoxylate + NADH + H+ (R00717, EC 1.1.1.26). Catalysed by glyoxylate reductase: DRN02_017415.
L-Glutamate => L-Glutamine. ATP + L-Glutamate + Ammonia <=> ADP + Orthophosphate + L-Glutamine (R00253, EC 6.3.1.2). Catalysed by glutamine synthetase: glnA (DRN02_001110).
Hydroxypyruvate <=> 2-Hydroxy-3-oxopropanoate (R01394, EC 5.3.1.22). Catalysed by hydroxypyruvate isomerase: DRN02_018075.
Acetate => Acetyl-CoA. ATP + Acetate + CoA <=> AMP + Diphosphate + Acetyl-CoA (R00235, EC 6.2.1.1). Catalysed by acetyl-CoA synthetase: acs (DRN02_000710), acs (DRN02_015230).
4-Hydroxy-2-oxoglutarate <=> Pyruvate + Glyoxylate (R00470, EC 4.1.3.42). Catalysed by 2-dehydro-3-deoxyphosphogluconate aldolase / (4S)-4-hydroxy-2-oxoglutarate aldolase: eda (DRN02_001865).
N-Formylderivatives => Formate. 10-Formyltetrahydrofolate + H2O <=> Formate + Tetrahydrofolate (R00944, EC 3.5.1.10). Catalysed by formyltetrahydrofolate deformylase: purU (DRN02_000855), purU (DRN02_017585).

Modules complete in this genome:
Glyoxylate cycle (M00012)
Propanoyl-CoA metabolism, propanoyl-CoA => succinyl-CoA (M00741)
Glycine cleavage system (M00621)
